Organism: Tersicoccus phoenicis. Proteins placed by automatic annotation (unreviewed entries).

Member: phenylacetate--CoA ligase (EC 6.2.1.30). Genes: BKD30_01220 (A0A1R1LP62)
  2-phenylacetate + ATP + CoA = phenylacetyl-CoA + AMP + diphosphate [RHEA:20956]

Pathway: phenylacetate degradation (aromatic compound metabolism) in Tersicoccus phoenicis.
